# RNA processing > pre-tRNA splicing > pre-tRNA splicing endonuclease complex > catalytic component *(SEN1/2)

Organism: Solanum tuberosum
Source: MapMan bin assignment (Mercator4 v7, UniTato)

Genes assigned to this bin (2):
- Soltu.DM.06G030620
- Soltu.DM.06G030730

Identifier: 15.3.1.1
Parent bin: RNA processing > pre-tRNA splicing > pre-tRNA splicing endonuclease complex
